AGORA2 Megasphaera micronuciformis F0359: Arginine and proline metabolism
Organism: Megasphaera micronuciformis F0359
15 reactions and 17 genes.
Reactions are grouped by the subsystem they have in other AGORA2 strains.

1. 5-Aminopentanoate:lipoate oxidoreductase (cyclizing), EC 1.4.1.12, 1.21.4.1
   5-Aminopentanoate + Lipoate <-> dihydrolipoate + H+ + D-proline  (cytoplasm)
   Genes: HMPREF9429_RS09115 or HMPREF9429_RS06805 or HMPREF9429_RS06825 or HMPREF9429_RS06800 or HMPREF9429_RS06800 or HMPREF9429_RS06825 or HMPREF9429_RS06805

2. proline racemase, EC 5.1.1.4
   L-proline <-> D-proline  (cytoplasm)
   Genes: HMPREF9429_RS06795

3. 5-deoxyadenosine nuclosidase
   5-Deoxyadenosine + H2O -> 5-deoxyribose + Adenine  (cytoplasm)

4. Adenosylmethionine Decarboxylase, EC 4.1.1.50
   S-Adenosyl-L-methionine + H+ -> S-Adenosylmethioninamine + CO2  (cytoplasm)
   Genes: HMPREF9429_RS06680

5. amidase, EC 3.5.1.4
   4-Guanidinobutanamide + H2O -> 4-Guanidinobutanoate + Ammonium  (cytoplasm)
   Genes: HMPREF9429_RS01410

6. amidase, EC 3.5.1.4
   H2O + 2-Phenylacetamide -> Ammonium + phenylacetate  (cytoplasm)
   Genes: HMPREF9429_RS01410

7. amidase, EC 3.5.1.4
   Acetamide + H2O -> Acetate + Ammonium  (cytoplasm)
   Genes: HMPREF9429_RS01410

8. amidase, EC 3.5.1.4
   Acrylamide + H2O -> acrylate + Ammonium  (cytoplasm)
   Genes: HMPREF9429_RS01410

9. arginine decarboxylase, EC 4.1.1.19
   L-arginine + H+ -> agmatinium(2+) + CO2  (cytoplasm)
   Genes: HMPREF9429_RS02165

10. L-Erythro-4-Hydroxyglutamate:2-Oxoglutarate Aminotransferase, EC 2.6.1.1
   2-Oxoglutarate + erythro-4-hydroxy-L-glutamate(1-) -> 4-hydroxy-2-oxoglutarate(2-) + L-glutamate  (cytoplasm)
   Genes: HMPREF9429_RS02890 or HMPREF9429_RS00475 or HMPREF9429_RS07150 or HMPREF9429_RS03420 or HMPREF9429_RS01690

11. 5-Methylthioadenosine Phosphorylase, EC 2.4.2.28
   5-Methylthioadenosine + phosphate -> 5-Methylthio-5-deoxy-D-ribose 1-phosphate + Adenine  (cytoplasm)
   Genes: HMPREF9429_RS06525

12. 5-Methylthioribose-1-Phosphate Isomerase, EC 5.3.1.23
   5-Methylthio-5-deoxy-D-ribose 1-phosphate <-> 5-Methylthio-5-deoxy-D-ribulose 1-phosphate  (cytoplasm)
   Genes: HMPREF9429_RS06520

13. ornithine cyclodeaminase, EC 4.3.1.12
   Ornithine -> Ammonium + L-proline  (cytoplasm)
   Genes: HMPREF9429_RS06760

14. L-ProlineNADP+ 5-oxidoreductase, EC 1.5.1.2
   NADP+ + L-proline <-> 1-Pyrroline-5-carboxylate + 2 H+ + NADPH  (cytoplasm)
   Genes: HMPREF9429_RS02885

15. L-ProlineNAD+ 5-Oxidoreductase, EC 1.5.1.2, 1.5.99.8
   NAD+ + L-proline -> 1-Pyrroline-5-carboxylate + 2 H+ + NADH  (cytoplasm)
   Genes: HMPREF9429_RS02885

Genes: HMPREF9429_RS09115, HMPREF9429_RS06805, HMPREF9429_RS06825, HMPREF9429_RS06800, HMPREF9429_RS06680, HMPREF9429_RS01410, HMPREF9429_RS02165, HMPREF9429_RS02890, HMPREF9429_RS00475, HMPREF9429_RS07150, HMPREF9429_RS03420, HMPREF9429_RS01690, HMPREF9429_RS06525, HMPREF9429_RS06520, HMPREF9429_RS06760, HMPREF9429_RS02885, HMPREF9429_RS06795